# RNA processing > RNA modification > tRNA methylation > TRM6-TRM61 tRNA adenosine-methyltransferase complex > component TRM6

Organism: Micromonas commoda
Source: MapMan bin assignment (PLAZA 5.0)

Genes assigned to this bin (1):
- MCO06G251

Identifier: 16.5.7.1.2
Parent bin: RNA processing > RNA modification > tRNA methylation > TRM6-TRM61 tRNA adenosine-methyltransferase complex
